Organism: Parageobacillus thermantarcticus. Proteins placed by automatic annotation (unreviewed entries).

Sub-pathway: dimethylallyl diphosphate from (2E)-4-hydroxy-3-methylbutenyl diphosphate
Step 1 of 1: 4-hydroxy-3-methylbut-2-enyl diphosphate reductase (EC 1.17.7.4). Genes: ispH (SAMN05192569_100146, A0A1I0SFB6)
  isopentenyl diphosphate + 2 oxidized [2Fe-2S]-[ferredoxin] + H2O = (2E)-4-hydroxy-3-methylbut-2-enyl diphosphate + 2 reduced [2Fe-2S]-[ferredoxin] + 2 H(+) [RHEA:24488]
  dimethylallyl diphosphate + 2 oxidized [2Fe-2S]-[ferredoxin] + H2O = (2E)-4-hydroxy-3-methylbut-2-enyl diphosphate + 2 reduced [2Fe-2S]-[ferredoxin] + 2 H(+) [RHEA:24825]

Pathway: dimethylallyl diphosphate biosynthesis (isoprenoid biosynthesis) in Parageobacillus thermantarcticus.
